L-serine biosynthesis in Pseudomonas brassicae

Class: Amino-acid biosynthesis. Proteins placed by automatic annotation (unreviewed entries).

Sub-pathway: L-serine from 3-phospho-D-glycerate
Step 1 of 3: phosphoglycerate dehydrogenase (EC 1.1.1.95); 2-oxoglutarate reductase (EC 1.1.1.399). Genes: serA (G3436_18810, A0A6B3NUT7)
  (2R)-3-phosphoglycerate + NAD(+) = 3-phosphooxypyruvate + NADH + H(+) [RHEA:12641]
  (R)-2-hydroxyglutarate + NAD(+) = 2-oxoglutarate + NADH + H(+) [RHEA:49612]
Step 2 of 3: phosphoserine transaminase (EC 2.6.1.52). Genes: serC (G3436_16250, A0A6B3NTQ3)
  O-phospho-L-serine + 2-oxoglutarate = 3-phosphooxypyruvate + L-glutamate [RHEA:14329]
  4-(phosphooxy)-L-threonine + 2-oxoglutarate = (R)-3-hydroxy-2-oxo-4-phosphooxybutanoate + L-glutamate [RHEA:16573]
Step 3 of 3: phosphoserine phosphatase (EC 3.1.3.3). Genes: serB (G3436_25450, A0A6B3P4J9)
  O-phospho-D-serine + H2O = D-serine + phosphate [RHEA:24873]
  O-phospho-L-serine + H2O = L-serine + phosphate [RHEA:21208]
